Organism: Luteimonas gilva. Proteins placed by automatic annotation (unreviewed entries).

Member: 3-deoxy-8-phosphooctulonate synthase (EC 2.5.1.55). Genes: kdsA (FCE95_05850, A0A4U5JZR4)
  D-arabinose 5-phosphate + phosphoenolpyruvate + H2O = 3-deoxy-alpha-D-manno-2-octulosonate-8-phosphate + phosphate [RHEA:14053]
Member: Kdo2-lipid IVA acyltransferase (EC 2.3.1.241). Genes: lpxL (FCE95_16265, A0A4U5JLS0)
  an alpha-Kdo-(2->4)-alpha-Kdo-(2->6)-lipid IVA + a fatty acyl-[ACP] = an alpha-Kdo-(2->4)-alpha-Kdo-(2->6)-(acyl)-lipid IVA + holo-[ACP] [RHEA:69396]

Pathway: lipopolysaccharide biosynthesis (bacterial outer membrane biogenesis) in Luteimonas gilva.
